MapMan bin: Carbohydrate metabolism > gluconeogenesis > cytosolic fructose-1,6-bisphosphatase
Species: Durio zibethinus
Database: MapMan bin assignment (PLAZA 5.0)
Identifier: 3.10.3
Parent bin: Carbohydrate metabolism > gluconeogenesis

Genes assigned to this bin (3):
- Duzib093G0412
- Duzib116G0191
- Duzib132G0522
